EMBL GEMs Lysinimicrobium rhizosphaerae NBRC 109397: Reactions with no subsystem
Organism: Lysinimicrobium rhizosphaerae NBRC 109397
20 reactions and 12 genes.

1. Alcohol dehydrogenase (ethanol, NADP) (ALCD2yi), EC 1.1.1.71
   Acetaldehyde + H+ + Nicotinamide adenine dinucleotide phosphate - reduced -> Ethanol + Nicotinamide adenine dinucleotide phosphate  (cytosol)
   Genes: WP_062311411.1

2. 4 carboxymuconolactone decarboxylase (CMLDC), EC 4.1.1.44
   4-Carboxymuconolactone -> CO2 + H+ + 5-Oxo-4,5-dihydrofuran-2-acetate  (cytosol)

3. CYSS2, EC 2.5.1.47
   O-Acetyl-L-serine + Thiosulfate -> Acetate + S-Sulfo-L-cysteine  (cytosol)
   Genes: WP_062309979.1

4. SCYSSL (SCYSSL_1)
   2 Reduced glutathione + S-Sulfo-L-cysteine <-> L-Cysteine + Oxidized glutathione + H+ + Sulfite  (cytosol)

5. Biomass reaction (Growth)
   0.000215957 10-Formyltetrahydrofolate + 0.497466 L-Alanine + 0.000215957 S-Adenosyl-L-methionine + 0.286451 L-Arginine + 0.233442 L-Asparagine + 0.233442 L-Aspartate + 52.4155 ATP + 0.00504062 Calcium + 0.00504062 Chloride + 0.000557809 Coenzyme A + 9.68419e-05 Co2+ + 0.129292 CTP + 0.000686609 Cu2+ + 0.0886878 L-Cysteine + 0.0253397 DATP + 0.0261638 DCTP + 0.0261638 DGTP + 0.0253397 DTTP + 0.000215957 Flavin adenine dinucleotide oxidized + 0.00650293 Fe2+ + 0.00756142 Fe3+ + 0.254849 L-Glutamine + 0.254849 L-Glutamate + 0.59329 Glycine + 0.208303 GTP + 47.0666 H2O + 0.0917461 L-Histidine + 0.281354 L-Isoleucine + 0.189029 Potassium + 0.436303 L-Leucine + 0.332324 L-Lysine + 0.148832 L-Methionine + 0.00840103 Magnesium + 0.000215957 5,10-Methylenetetrahydrofolate + 0.000669178 Mn2+ + 9.68419e-05 Menaquinol 8 + 0.00177318 Nicotinamide adenine dinucleotide + 0.000432883 Nicotinamide adenine dinucleotide phosphate + 0.179414 L-Phenylalanine + 0.214074 L-Proline + 0.000215957 Pyridoxal 5'-phosphate + 0.000215957 Riboflavin + 0.208977 L-Serine + 0.004201 Sulfate + 0.000215957 5,6,7,8-Tetrahydrofolate + 0.000215957 Thiamine diphosphate + 0.245675 L-Threonine + 0.0550478 L-Tryptophan + 0.133541 L-Tyrosine + 0.0968419 Undecaprenyl-diphospho-N-acetylmuramoyl-(N-acetylglucosamine)-L-ala-D-glu-meso-2,6-diaminopimeloyl-D-ala-D-ala + 0.139553 UTP + 0.409798 L-Valine + 0.000330231 Zinc -> 52.2462 ADP + 52.2462 H+ + 52.242 Phosphate + 0.749462 Diphosphate  (cytosol)

6. NAD(P)H-flavin oxidoreductase (FLDO), EC 1.5.1.39
   Reduced FMN + Nicotinamide adenine dinucleotide phosphate -> FMN + H+ + Nicotinamide adenine dinucleotide phosphate - reduced  (cytosol)
   Genes: WP_062313510.1

7. Flavodoxin reductase (NADPH) (FLDR), EC 1.19.1.1, 1.19.1.
   H+ + Nicotinamide adenine dinucleotide phosphate - reduced + Flavodoxin (oxidized) - obsolete -> Nicotinamide adenine dinucleotide phosphate + Flavodoxin (reduced) - obsolete  (cytosol)
   Genes: WP_062311797.1 and WP_062314897.1

8. Glutathione peroxidase (GTHPe_1)
   Oxidized glutathione + 2 H2O <-> 2 Reduced glutathione + Hydrogen peroxide  (extracellular space)
   Genes: WP_062311748.1

9. 3 hydroxyacyl CoA dehydrogenase  acetoacetyl CoA (HACD1_2)
   Acetoacetyl-CoA + H+ + Nicotinamide adenine dinucleotide - reduced <-> Nicotinamide adenine dinucleotide + S 3 Hydroxybutyryl CoA  (cytosol)

10. 3 hydroxyacyl CoA dehydratase  3 hydroxybutanoyl CoA (ECOAH1_2)
   S 3 Hydroxybutyryl CoA <-> Crotonoyl-CoA + H2O  (cytosol)
   Genes: WP_062313411.1

11. Acetohydroxy acid isomeroreductase (KARA1i), EC 1.1.1.86
   (S)-2-Acetolactate + H+ + Nicotinamide adenine dinucleotide phosphate - reduced -> (R)-2,3-Dihydroxy-3-methylbutanoate + Nicotinamide adenine dinucleotide phosphate  (cytosol)
   Genes: WP_062312629.1

12. 3-ketoacyl-CoA thiolase (KAT2), EC 2.3.1.9
   3-Oxohexanoyl-CoA + Coenzyme A -> Acetyl-CoA + Butanoyl-CoA  (cytosol)
   Genes: WP_062311752.1

13. 3-ketoacyl-CoA thiolase (KAT3), EC 2.3.1.9
   3-Oxooctanoyl-CoA + Coenzyme A -> Acetyl-CoA + Hexanoyl-CoA (n-C6:0CoA)  (cytosol)
   Genes: WP_062311752.1

14. 3-ketoacyl-CoA thiolase (KAT4), EC 2.3.1.9
   3-Oxodecanoyl-CoA + Coenzyme A -> Acetyl-CoA + Octanoyl-CoA (n-C8:0CoA)  (cytosol)
   Genes: WP_062311752.1

15. 3-ketoacyl-CoA thiolase (KAT5), EC 2.3.1.9
   3-Oxododecanoyl-CoA + Coenzyme A -> Acetyl-CoA + Decanoyl-CoA (n-C10:0CoA)  (cytosol)
   Genes: WP_062311752.1

16. 3-ketoacyl-CoA thiolase (KAT6), EC 2.3.1.9
   3-Oxotetradecanoyl-CoA + Coenzyme A -> Acetyl-CoA + Dodecanoyl-CoA (n-C12:0CoA)  (cytosol)
   Genes: WP_062311752.1

17. 3-ketoacyl-CoA thiolase (KAT7), EC 2.3.1.9
   3-Oxohexadecanoyl-CoA + Coenzyme A -> Acetyl-CoA + Tetradecanoyl-CoA (n-C14:0CoA)  (cytosol)
   Genes: WP_062311752.1

18. Phosphoglycerate kinase (PGK_1)
   3-Phospho-D-glyceroyl phosphate + ADP <-> 3-Phospho-D-glycerate + ATP  (cytosol)
   Genes: WP_062311852.1

19. Phosphoglycerate mutase (PGM_1), EC 5.4.2.12
   3-Phospho-D-glycerate <-> D-Glycerate 2-phosphate  (cytosol)
   Genes: WP_082101458.1

20. PPGKr, EC 3.1.3.9
   D-Glucose 6-phosphate + H2O -> D-Glucose + Phosphate  (cytosol)
   Genes: WP_062311500.1